# Nucleocytoplasmic transport - Prionailurus bengalensis (leopard cat)
KEGG pathway pbg03013
Organism: Prionailurus bengalensis (leopard cat) (Eukaryotes > Animals > Mammals > Carnivora)
Genes are placed on KEGG's reference pathway by orthology. The organism may not use every step.
Class: Genetic Information Processing > Translation

The exchange of molecules between the nucleus and cytoplasm is mediated through nuclear pore complexes (NPCs) embedded in the nuclear envelope. The NPC is composed of highly conserved, distinct structural modules: the inner pore ring, the cytoplasmic and nuclear rings as well as the cytoplasmic filaments and the nuclear basket. Nuclear transport receptors (e.g. importins and exportins) mediate translocation of cargos through the NPC. Cargo proteins harbouring a nuclear export signal (NES) bind to exportins and Ran-GTP to form an export complex in the nucleoplasm. Nuclear export of bulk mRNA is provided by the non-karyopherin transport proteins TAP-p15 in a Ran-GTP-independent manner. Several EJC factors are known to function in mRNA export.

[Genes]
* EEF1A2 (122467162): elongation factor 1-alpha 2 [K03231]
* RAE1 (122467235): mRNA export factor [K14298]
* CSE1L (122467294): exportin-2 [K18423]
* 122468070: small ubiquitin-related modifier [K12160]
* SNUPN (122468399): snurportin-1 [K13151]
* ACIN1 (122468884): apoptotic chromatin condensation inducer in the nucleus isoform X1 [K12875]
* IPO4 (122468932): importin-4 [K20221]
* PNN (122469029): pinin [K13114]
* RAN (122470111): GTP-binding nuclear protein Ran isoform X1 [K07936]
* THOC5 (122470414): THO complex subunit 5 homolog isoform X1 [K13174]
* THOC1 (122470620): THO complex subunit 1 [K12878]
* SEH1L (122471041): nucleoporin SEH1 isoform X1 [K14299]
* KPNA7 (122471283): importin subunit alpha-8 [K15043]
* POM121C (122471356): nuclear envelope pore membrane protein POM 121C isoform X1 [K14316]
* XPO6 (122471521): exportin-6 isoform X1 [K25204]
* THOC6 (122471775): THO complex subunit 6 homolog isoform X1 [K13175]
* RNPS1 (122471809): RNA-binding protein with serine-rich domain 1 isoform X1 [K14325]
* UBE2I (122471874): SUMO-conjugating enzyme UBC9 [K10577]
* NUP37 (122472602): nucleoporin Nup37 [K14302]
* XPO7 (122472621): exportin-7 isoform X1 [K18460]
* IPO8 (122472752): importin-8 [K18755]
* RANGAP1 (122472810): ran GTPase-activating protein 1 isoform X1 [K14319]
* NUP50 (122472890): LOW QUALITY PROTEIN: nuclear pore complex protein Nup50 [K14295]
* UPF2 (122473344): regulator of nonsense transcripts 2 [K14327]
* AAAS (122473474): aladin isoform X1 [K14320]
* PYM1 (122473731): partner of Y14 and mago [K14294]
* XPOT (122473943): exportin-T isoform X1 [K14288]
* NUP107 (122474004): nuclear pore complex protein Nup107 isoform X1 [K14301]
* MAGOHB (122474053): protein mago nashi homolog 2 isoform X1 [K12877]
* NUP214 (122474659): nuclear pore complex protein Nup214 isoform X1 [K14317]
* GLE1 (122474836): nucleoporin GLE1 [K18723]
* NUP188 (122474849): nucleoporin NUP188 isoform X1 [K14311]
* NCBP1 (122475455): nuclear cap-binding protein subunit 1 isoform X1 [K12882]
* TPR (122475891): nucleoprotein TPR isoform X1 [K09291]
* AHCTF1 (122476133): protein ELYS isoform X1 [K25129]
* NUP210L (122476150): nuclear pore membrane glycoprotein 210-like isoform X1 [K14314]
* IPO9 (122476310): importin-9 isoform X1 [K20224]
* NXT2 (122476967): NTF2-related export protein 2 isoform X1 [K14285]
* NUP62CL (122477012): nucleoporin-62 C-terminal-like protein isoform X1 [K14306]
* 122477107: nuclear RNA export factor [K14284]
* THOC2 (122477486): THO complex subunit 2 isoform X1 [K12879]
* 122477658: nuclear RNA export factor [K14284]
* NCBP2L (122477772): LOW QUALITY PROTEIN: nuclear cap-binding protein subunit 2-like [K12883]
* UPF3B (122478019): regulator of nonsense transcripts 3B isoform X1 [K14328]
* 122478027: small ubiquitin-related modifier [K12160]
* DDX39B (122478280): spliceosome RNA helicase DDX39B [K12812; EC 5.6.2.7]
* 122478598: importin subunit alpha-1/8 [K15043]
* NUP54 (122478772): nucleoporin p54 isoform X1 [K14308]
* TMEM33 (122478943): transmembrane protein 33 isoform X1 [K20724]
* 122478971: small ubiquitin-related modifier [K12160]
* KPNA6 (122480226): importin subunit alpha-7 isoform X1 [K15042]
* IPO13 (122480389): importin-13 isoform X1 [K25202]
* XPO4 (122480455): exportin-4 isoform X1 [K25203]
* SAP18 (122480500): histone deacetylase complex subunit SAP18 isoform X1 [K14324]
* MAGOH (122480520): protein mago nashi homolog [K12877]
* NDC1 (122480526): nucleoporin NDC1 [K14315]
* NUP58 (122480696): nucleoporin p58/p45 isoform X1 [K14307]
* RBM8A (122481070): RNA-binding protein 8A isoform X1 [K12876]
* 122481362: small ubiquitin-related modifier [K12160]
* NUP35 (122481537): nucleoporin NUP35 isoform X1 [K14313]
* SUMO1 (122481653): small ubiquitin-related modifier 1 [K12160]
* KPNA3 (122481981): importin subunit alpha-4 [K23583]
* SRRM1 (122482103): serine/arginine repetitive matrix protein 1 isoform X1 [K13171]
* 122482537: elongation factor 1-alpha, oocyte form-like [K03231]
* NUP98 (122483399): nuclear pore complex protein Nup98-Nup96 isoform X1 [K14297]
* IPO7 (122483547): importin-7 [K20223]
* NXF1 (122483908): LOW QUALITY PROTEIN: nuclear RNA export factor 1 [K14284]
* IPO5 (122484097): importin-5 isoform X1 [K20222]
* NUP160 (122484456): nuclear pore complex protein Nup160 [K14303]
* NUP88 (122484800): nuclear pore complex protein Nup88 isoform X1 [K14318]
* UPF3A (122485238): regulator of nonsense transcripts 3A isoform X1 [K14328]
* KPNB1 (122485445): importin subunit beta-1 [K14293]
* CASC3 (122485497): protein CASC3 [K14323]
* KPNA2 (122485788): importin subunit alpha-1 [K15043]
* SUMO2 (122485890): small ubiquitin-related modifier 2 isoform X1 [K12160]
* NUP85 (122485892): nuclear pore complex protein Nup85 isoform X1 [K14304]
* ALYREF (122485958): THO complex subunit 4 [K12881]
* EIF4A3 (122486180): eukaryotic initiation factor 4A-III [K13025; EC 5.6.2.7]
* PHAX (122486919): phosphorylated adapter RNA export protein [K14291]
* TNPO2 (122486920): transportin-2 isoform X1 [K18727]
* UPF1 (122487124): regulator of nonsense transcripts 1 isoform X1 [K14326; EC 5.6.2.5, 5.6.2.3]
* THOC7 (122487394): THO complex subunit 7 homolog [K13176]
* SEC13 (122487501): protein SEC13 homolog isoform X1 [K14004]
* NUP210 (122487558): nuclear pore membrane glycoprotein 210 isoform X1 [K14314]
* NUP42 (122487995): nucleoporin NUP42 isoform X1 [K14321]
* TNPO3 (122488246): transportin-3 isoform X1 [K15436]
* NUP205 (122488332): nuclear pore complex protein Nup205 [K14310]
* POM121L2 (122489140): POM121-like protein 2 [K14316]
* NUP153 (122489199): nuclear pore complex protein Nup153 isoform X1 [K14296]
* IPO11 (122489378): importin-11 isoform X1 [K25201]
* XPO5 (122489551): exportin-5 isoform X1 [K14289]
* 122489600: LOW QUALITY PROTEIN: spliceosome RNA helicase DDX39B-like [K12812; EC 5.6.2.7]
* TNPO1 (122489687): transportin-1 isoform X1 [K18752]
* EEF1A1 (122489694): elongation factor 1-alpha 1 [K03231]
* KPNA5 (122489914): importin subunit alpha-6 [K15042]
* NUP43 (122490085): nucleoporin Nup43 [K14305]
* SUMO3 (122491087): small ubiquitin-related modifier 3 isoform X1 [K12160]
* KPNA1 (122491507): importin subunit alpha-5 isoform X1 [K23940]
* NCBP2 (122491579): nuclear cap-binding protein subunit 2 isoform X1 [K12883]
* SENP2 (122491643): sentrin-specific protease 2 isoform X1 [K03345; EC 3.4.22.68]
* NMD3 (122491772): 60S ribosomal export protein NMD3 [K07562]
* KPNA4 (122491782): importin subunit alpha-3 isoform X1 [K23583]
* THOC3 (122492047): THO complex subunit 3 [K12880]
* RANBP17 (122492429): ran-binding protein 17 isoform X1 [K24115]
* NUP133 (122492764): nuclear pore complex protein Nup133 [K14300]
* NUP62 (122493840): nuclear pore glycoprotein p62 [K14306]
* NUP93 (122494236): nuclear pore complex protein Nup93 isoform X1 [K14309]
* 122494449: ATP-dependent RNA helicase DDX19B isoform X1 [K18655; EC 5.6.2.7]
* DDX19A (122494451): ATP-dependent RNA helicase DDX19A isoform X1 [K18655; EC 5.6.2.7]
* NUP155 (122494494): nuclear pore complex protein Nup155 [K14312]
* NXT1 (122496637): NTF2-related export protein 1 [K14285]
* 122496645: elongation factor 1-alpha 1-like [K03231]
* XPO1 (122496889): exportin-1 isoform X1 [K14290]
* RANBP2 (122497563): E3 SUMO-protein ligase RanBP2 isoform X1 [K12172; EC 2.3.2.-]

[Related pathways]
* mRNA surveillance pathway
